RNA biosynthesis > RNA polymerase II-dependent transcription > transcription co-activation
Musa acuminata, MapMan bin assignment (PLAZA 5.0)

Identifier: 15.3.4
Parent bin: RNA biosynthesis > RNA polymerase II-dependent transcription
Child terms with annotated genes: RNA biosynthesis > RNA polymerase II-dependent transcription > transcription co-activation > TAF module shared with SAGA/TFIId complexes (9); RNA biosynthesis > RNA polymerase II-dependent transcription > transcription co-activation > TFIId complex (22); RNA biosynthesis > RNA polymerase II-dependent transcription > transcription co-activation > SAGA complex (28); RNA biosynthesis > RNA polymerase II-dependent transcription > transcription co-activation > MEDIATOR complex (52)

RNA biosynthesis > RNA polymerase II-dependent transcription > transcription co-activation > TAF module shared with SAGA/TFIId complexes (9):
Ma02_g02940, Ma03_g29430, Ma04_g26030, Ma07_g06350, Ma07_g10450, Ma07_g11190, Ma07_g29110, Ma09_g22930, Ma10_g25820

RNA biosynthesis > RNA polymerase II-dependent transcription > transcription co-activation > TFIId complex (22):
Ma01_g20530, Ma02_g13490, Ma03_g07250, Ma04_g03480, Ma04_g14190, Ma04_g34080, Ma05_g08690, Ma05_g15890, Ma05_g23800, Ma06_g25960, Ma06_g28920, Ma06_g31580, Ma07_g01490, Ma08_g04080, Ma08_g27700, Ma08_g33250, Ma09_g05980, Ma09_g08970, Ma09_g27360, Ma10_g09600, Ma11_g06480, Ma11_g18820

RNA biosynthesis > RNA polymerase II-dependent transcription > transcription co-activation > SAGA complex (28):
Ma05_g24110, Ma09_g21770, Ma08_g30050, Ma11_g08850, Ma01_g01000, Ma06_g36650, Ma04_g02260, Ma06_g14800, Ma10_g30870, Ma08_g04320, Ma05_g15890, Ma02_g20760, Ma02_g22220, Ma03_g05020, Ma10_g07360, Ma06_g29840, Ma08_g25540, Ma08_g00780, Ma06_g01830, Ma10_g15650, Ma10_g20130, Ma07_g17450, Ma05_g30460, Ma08_g18650, Ma09_g09200,
Ma02_g13490, Ma07_g05410, Ma04_g09540

RNA biosynthesis > RNA polymerase II-dependent transcription > transcription co-activation > MEDIATOR complex (52):
Ma07_g06550 Ma10_g04850 Ma08_g11040 Ma05_g07600 Ma11_g23320 Ma04_g38120 Ma05_g20260 Ma08_g05110 Ma07_g12380 Ma04_g21280 Ma02_g13640 Ma08_g32100 Ma02_g20360 Ma04_g05820 Ma11_g21780 Ma05_g25460 Ma11_g05740 Ma05_g25380 Ma11_g18710 Ma06_g04030 Ma07_g19180 Ma08_g09590 Ma10_g08060 Ma03_g27250 Ma03_g07440
Ma02_g12230 Ma07_g02780 Ma10_g12830 Ma01_g11470 Ma04_g08790 Ma03_g09090 Ma02_g10130 Ma04_g23940 Ma05_g28880 Ma04_g26480 Ma05_g29890 Ma10_g08050 Ma08_g05700 Ma04_g35320 Ma03_g09350 Ma08_g30240 Ma04_g32840 Ma02_g01770 Ma03_g26200 Ma09_g06090 Ma02_g05670 Ma09_g01270 Ma04_g34140 Ma08_g06410 Ma06_g32290
Ma09_g19310 Ma07_g07150
